One subsystem of Path2Models BMID000000141814, a genome-scale metabolic model of Trypanosoma brucei brucei (strain 927/4 GUTat10.1): 56 reactions and 35 genes.
The model assigns no subsystems; reactions are grouped by the KEGG pathway of their KEGG reaction, so a group may be only a fragment of its pathway. Arrows are two-way because the pipeline did not curate directions.

1. L-Glutamate:ammonia ligase (ADP-forming), EC 6.3.1.2
   H(+) + L-glutamine zwitterion + ADP + phosphate ⇌ NH4(+) + ATP + L-glutamate  (intracellular)
   Genes: Tb927_7_4970 or MetaCyc_TB927_7_4970_MONOMER

2. L-glutamate:NAD+ oxidoreductase (deaminating), EC 1.4.1.2, 1.4.1.3, 1.4.1.4
   H2O + NAD(+) + L-glutamate ⇌ H(+) + NADH(2-) + NH4(+) + 2-oxoglutarate  (intracellular)
   Genes: Tb09_160_4310 or MetaCyc_TB09_160_4310_MONOMER

3. L-erythro-4-hydroxyglutamate:2-oxoglutarate aminotransferase, EC 2.6.1.1, 2.6.1.23
   2-oxoglutarate + 4-hydroxy-L-glutamate(1-) ⇌ L-glutamate + D-4-hydroxy-2-oxoglutarate  (intracellular)
   Genes: Tb10_70_3710 or Tb11_02_2740

4. D-Aspartate:2-oxoglutarate aminotransferase, EC 2.6.1.21
   4-hydroxy-L-glutamate(1-) + oxaloacetate ⇌ D-4-hydroxy-2-oxoglutarate + D-aspartate(1-)  (intracellular)
   Genes: Tb10_70_3710 or Tb11_02_2740

5. (S)-1-pyrroline-5-carboxylate:NAD+ oxidoreductase, EC 1.5.1.-, 1.5.1.12
   2 H2O + (S)-1-pyrroline-5-carboxylate + NAD(+) ⇌ H(+) + NADH(2-) + L-glutamate  (intracellular)
   Genes: Tb10_70_4280 or MetaCyc_TB10_70_4280_MONOMER

6. (S)-1-pyrroline-5-carboxylate:NADP+ oxidoreductase, EC 1.5.1.12
   2 H2O + (S)-1-pyrroline-5-carboxylate + NADP(+) ⇌ H(+) + NADPH + L-glutamate  (intracellular)
   Genes: Tb10_70_4280

7. L-Glutamate 5-semialdehyde:NAD+ oxidoreductase, EC 1.5.1.12
   H2O + L-glutamic 5-semialdehyde zwitterion + NAD(+) ⇌ 2 H(+) + NADH(2-) + L-glutamate  (intracellular)
   Genes: Tb10_70_4280

8. L-Glutamine amidohydrolase, EC 1.4.1.13, 1.4.7.1, 3.5.1.2, 3.5.1.38, 4.3.3.6, 6.3.5.4, 6.3.5.5
   H2O + L-glutamine zwitterion ⇌ NH4(+) + L-glutamate  (intracellular)
   Genes: Tb927_7_4970

9. N2-Acetyl-L-ornithine:L-glutamate N-acetyltransferase, EC 2.3.1.35
   L-ornithinium(1+) + N-acetyl-L-glutamate(2-) ⇌ N(2)-acetyl-L-ornithine zwitterion + L-glutamate  (intracellular)
   Genes: Tb927_8_1910

10. N2-Acetyl-L-ornithine amidohydrolase, EC 3.5.1.14, 3.5.1.16
   H2O + N(2)-acetyl-L-ornithine zwitterion ⇌ L-ornithinium(1+) + acetate  (intracellular)
   Genes: Tb927_8_1910 or MetaCyc_TB927_8_1910_MONOMER

11. L-Arginine amidinohydrolase, EC 3.5.3.1
   H2O + L-argininium(1+) ⇌ L-ornithinium(1+) + urea  (intracellular)
   Genes: Tb927_8_2020 or MetaCyc_TB927_8_2020_MONOMER

12. L-ornithine carboxy-lyase (putrescine-forming), EC 4.1.1.17
   H(+) + L-ornithinium(1+) ⇌ putrescine + CO(2)  (intracellular)
   Genes: Tb11_01_5300 or MetaCyc_TB11_01_5300_MONOMER

13. S-adenosyl-L-methionine carboxy-lyase [(5-deoxy-5-adenosyl)(3-aminopropyl)methylsulfonium-forming], EC 4.1.1.50
   H(+) + S-adenosyl-L-methionine ⇌ CO(2) + S-adenosylmethioninaminium  (intracellular)
   Genes: Tb927_6_4410 or Tb927_6_4460 or Tb927_6_4470 or MetaCyc_TB927_6_4410_MONOMER or MetaCyc_TB927_6_4460_MONOMER or MetaCyc_TB927_6_4470_MONOMER

14. S-adenosylmethioninamine:putrescine 3-aminopropyltransferase, EC 2.5.1.16
   H(+) + spermidine(3+) + 5'-S-methyl-5'-thioadenosine ⇌ putrescine + S-adenosylmethioninaminium  (intracellular)
   Genes: Tb09_v1_0380 or MetaCyc_TB09_V1_0380_MONOMER

15. S-adenosylmethioninamine:spermidine 3-aminopropyltransferase, EC 2.5.1.16, 2.5.1.22
   H(+) + 5'-S-methyl-5'-thioadenosine + spermine(4+) ⇌ spermidine(3+) + S-adenosylmethioninaminium  (intracellular)
   Genes: Tb09_v1_0380

16. Spermidine:(acceptor) oxidoreductase, EC 1.5.99.6
   AH2 + propane-1,3-diamine + 4-ammoniobutanal ⇌ spermidine(3+) + H2O + an oxidized electron acceptor  (intracellular)

17. L-proline:(acceptor) oxidoreductase, EC 1.5.99.8
   H(+) + AH2 + (S)-1-pyrroline-5-carboxylate ⇌ L-proline + an oxidized electron acceptor  (intracellular)
   Genes: Tb927_7_2440 or MetaCyc_TB927_7_210_MONOMER

18. L-Proline:NAD+ 5-oxidoreductase, EC 1.5.1.2, 1.5.99.8
   H(+) + H(+) + NADH(2-) + (S)-1-pyrroline-5-carboxylate ⇌ L-proline + NAD(+)  (intracellular)
   Genes: Tb927_7_2440

19. trans-4-Hydroxy-L-proline:NAD+ 5-oxidoreductase, EC 1.5.1.12, 1.5.1.2
   H(+) + H(+) + NADH(2-) + 1-pyrroline-3-hydroxy-5-carboxylate ⇌ NAD(+) + trans-4-hydroxy-L-proline zwitterion  (intracellular)
   Genes: Tb927_7_2440

20. trans-4-Hydroxy-L-proline:NADP+ 5-oxidoreductase, EC 1.5.1.12, 1.5.1.2
   H(+) + H(+) + NADPH + 1-pyrroline-3-hydroxy-5-carboxylate ⇌ NADP(+) + trans-4-hydroxy-L-proline zwitterion  (intracellular)
   Genes: Tb927_7_2440

21. trans-4-Hydroxy-L-proline:(acceptor) oxidoreductase, EC 1.5.-.-, 1.5.1.12, 1.5.99.8
   H(+) + FADH2 + 1-pyrroline-3-hydroxy-5-carboxylate ⇌ trans-4-hydroxy-L-proline zwitterion + FAD  (intracellular)
   Genes: Tb927_7_2440

22. L-Proline:NADP+ 5-oxidoreductase, EC 1.5.1.2
   2 H(+) + (S)-1-pyrroline-5-carboxylate + NADPH ⇌ L-proline + NADP(+)  (intracellular)
   Genes: Tb927_7_2440 or MetaCyc_TB927_7_2440_MONOMER

23. L-1-Pyrroline-3-hydroxy-5-carboxylate:NADP+ oxidoreductase, EC 1.5.1.12
   2 H2O + NADP(+) + 1-pyrroline-3-hydroxy-5-carboxylate ⇌ H(+) + 4-hydroxy-L-glutamate(1-) + NADPH  (intracellular)
   Genes: Tb10_70_4280

24. L-1-Pyrroline-3-hydroxy-5-carboxylate:NAD+ oxidoreductase, EC 1.5.1.-, 1.5.1.12
   2 H2O + NAD(+) + 1-pyrroline-3-hydroxy-5-carboxylate ⇌ H(+) + NADH(2-) + 4-hydroxy-L-glutamate(1-)  (intracellular)
   Genes: Tb10_70_4280

25. L-erythro-4-Hydroxyglutamate:NAD+ oxidoreductase, EC 1.5.1.12, 1.5.99.8
   H2O + L-4-hydroxyglutamate semialdehyde + NAD(+) ⇌ 2 H(+) + NADH(2-) + 4-hydroxy-L-glutamate(1-)  (intracellular)
   Genes: Tb10_70_4280

26. 4-aminobutanal:NAD+ 1-oxidoreductase, EC 1.2.1.-, 1.2.1.19, 1.2.1.3
   H2O + 4-ammoniobutanal + NAD(+) ⇌ 2 H(+) + NADH(2-) + 4-aminobutanoate  (intracellular)
   Genes: Tb927_6_3050 or Tb927_6_4210

27. 4-Aminobutyraldehyde:NAD+ oxidoreductase, EC 1.2.1.3
   H2O + 4-ammoniobutanal + NADP(+) ⇌ 2 H(+) + 4-aminobutanoate + NADPH  (intracellular)
   Genes: Tb927_6_3050 or Tb927_6_4210

28. 4-Guanidinobutanoate amidinohydrolase, EC 3.5.3.7
   urea + 4-aminobutanoate ⇌ 4-guanidinobutanoic acid zwitterion + H2O  (intracellular)

29. 4-Guanidinobutanamide amidohydrolase, EC 3.5.1.4
   H2O + 4-guanidiniumylbutanamide(1+) ⇌ 4-guanidinobutanoic acid zwitterion + NH4(+)  (intracellular)
   Genes: MetaCyc_TB927_8_4180_MONOMER or MetaCyc_TB11_01_6930_MONOMER

30. L-Glutamate:NADP+ oxidoreductase (deaminating), EC 1.4.1.13, 1.4.1.2, 1.4.1.3, 1.4.1.4
   H2O + NADP(+) + L-glutamate ⇌ H(+) + NH4(+) + 2-oxoglutarate + NADPH  (intracellular)
   Genes: Tb09_160_4310 or MetaCyc_TB09_160_4310_MONOMER

31. N2-Acetyl-L-ornithine:2-oxoglutarate aminotransferase, EC 2.6.1.11
   2-oxoglutarate + N(2)-acetyl-L-ornithine zwitterion ⇌ 2-acetamido-5-oxopentanoate + L-glutamate  (intracellular)

32. N-acetyl-L-glutamate-5-semialdehyde:NADP+ 5-oxidoreductase (phosphrylating), EC 1.2.1.38
   H(+) + N-acetyl-L-gamma-glutamyl phosphate(3-) + NADPH ⇌ 2-acetamido-5-oxopentanoate + NADP(+) + phosphate  (intracellular)

33. L-glutamate-5-semialdehyde:NADP+ 5-oxidoreductase (phosphorylating), EC 1.2.1.41
   H(+) + L-gamma-glutamyl phosphate(2-) + NADPH ⇌ L-glutamic 5-semialdehyde zwitterion + NADP(+) + phosphate  (intracellular)

34. R03314
   H(+) + H2O + (S)-1-pyrroline-5-carboxylate ⇌ L-glutamic 5-semialdehyde zwitterion  (intracellular)

35. L-Ornithine:2-oxo-acid aminotransferase, EC 2.6.1.13
   L-ornithinium(1+) + 2-oxoglutarate ⇌ L-glutamic 5-semialdehyde zwitterion + L-glutamate  (intracellular)

36. acetyl-CoA:L-glutamate N-acetyltransferase, EC 2.1.4.1, 2.3.1.1
   H(+) + CoA + N-acetyl-L-glutamate(2-) ⇌ acetyl-CoA(4-) + L-glutamate  (intracellular)

37. ATP:L-glutamate 5-phosphotransferase, EC 2.7.2.11
   ATP + L-glutamate ⇌ L-gamma-glutamyl phosphate(2-) + ADP  (intracellular)

38. putrescine:2-oxoglutarate aminotransferase, EC 2.6.1.29, 2.6.1.82
   putrescine + 2-oxoglutarate ⇌ 4-ammoniobutanal + L-glutamate  (intracellular)

39. glutamate putrescine ligase, EC 6.3.1.11
   H(+) + gamma-L-glutamylputrescinium(1+) + ADP + phosphate ⇌ putrescine + ATP + L-glutamate  (intracellular)

40. 4-(Glutamylamino)butanoate amidohydrolase, EC 3.5.1.94
   4-(L-gamma-glutamylamino)butanoate + H2O ⇌ 4-aminobutanoate + L-glutamate  (intracellular)

41. N-Carbamoylputrescine amidohydrolase, EC 3.5.1.53
   2 H(+) + N-carbamoylputrescinium(1+) + H2O ⇌ putrescine + CO(2) + NH4(+)  (intracellular)

42. L-arginine carboxy-lyase (agmatine-forming), EC 4.1.1.19
   H(+) + L-argininium(1+) ⇌ CO(2) + agmatinium(2+)  (intracellular)

43. Agmatine amidinohydrolase, EC 3.5.3.11
   H2O + agmatinium(2+) ⇌ urea + putrescine  (intracellular)

44. Agmatine iminohydrolase, EC 3.5.3.12
   H2O + agmatinium(2+) ⇌ N-carbamoylputrescinium(1+) + NH4(+)  (intracellular)

45. L-ornithine ammonia-lyase (cyclizing; L-proline-forming), EC 4.3.1.12
   L-ornithinium(1+) ⇌ L-proline + NH4(+)  (intracellular)

46. R07415, EC 1.4.3.-
   gamma-L-glutamylputrescinium(1+) + H2O + dioxygen ⇌ gamma-glutamyl-gamma-aminobutyraldehyde + NH4(+) + hydrogen peroxide  (intracellular)

47. R07418, EC 1.2.1.-
   2 H(+) + 4-(L-gamma-glutamylamino)butanoate + NADPH ⇌ gamma-glutamyl-gamma-aminobutyraldehyde + H2O + NADP(+)  (intracellular)

48. ATP:carbamate phosphotransferase, EC 2.7.2.2
   2 H(+) + carbamoyl phosphate(2-) + ADP ⇌ CO(2) + NH4(+) + ATP  (intracellular)

49. L-Arginine:oxygen 2-oxidoreductase (decarboxylating), EC 1.13.12.1
   dioxygen + L-argininium(1+) ⇌ CO(2) + H2O + 4-guanidiniumylbutanamide(1+)  (intracellular)

50. N4-Acetylaminobutanal:NAD+ oxidoreductase, EC 1.2.1.3
   2 H(+) + NADH(2-) + 4-acetamidobutanoate ⇌ 4-acetamidobutanal + H2O + NAD(+)  (intracellular)
   Genes: Tb927_6_3050 or Tb927_6_4210

51. Carbamoyl-phosphate:L-ornithine carbamoyltransferase, EC 2.1.3.3
   H(+) + L-citrulline zwitterion + phosphate ⇌ L-ornithinium(1+) + carbamoyl phosphate(2-)  (intracellular)

52. N-acetyl-L-citrulline amidohydrolase, EC 3.5.1.16, 3.5.1.-
   H2O + N-acetyl-L-citrullinate ⇌ L-citrulline zwitterion + acetate  (intracellular)
   Genes: Tb927_8_1910

53. L-Citrulline:L-aspartate ligase (AMP-forming), EC 6.3.4.5
   H(+) + diphosphate(3-) + AMP + (N(omega)-L-arginino)succinate(1-) ⇌ L-citrulline zwitterion + ATP + L-aspartate(1-)  (intracellular)

54. ATP:L-arginine Nomega-phosphotransferase, EC 2.7.3.3
   H(+) + N(omega)-phosphonato-L-arginine + ADP ⇌ ATP + L-argininium(1+)  (intracellular)
   Genes: Tb09_160_4560 or Tb09_160_4570 or Tb09_160_4590 or MetaCyc_TB09_160_4560_MONOMER or MetaCyc_TB09_160_4570_MONOMER or MetaCyc_TB09_160_4590_MONOMER

55. 2-(Nomega-L-arginino)succinate arginine-lyase (fumarate-forming), EC 4.3.2.1
   L-argininium(1+) + fumarate(2-) ⇌ (N(omega)-L-arginino)succinate(1-)  (intracellular)

56. ATP:N-acetyl-L-glutamate 5-phosphotransferase, EC 2.7.2.8
   ATP + N-acetyl-L-glutamate(2-) ⇌ N-acetyl-L-gamma-glutamyl phosphate(3-) + ADP  (intracellular)

Subsystem: Arginine and proline metabolism